Organism: Agromyces kandeliae. Proteins placed by automatic annotation (unreviewed entries).

Member: pyridoxal 5'-phosphate synthase (glutamine hydrolyzing) (EC 4.3.3.6). Genes: pdxS (GJR97_14870, A0A6L5R4K0)
  aldehydo-D-ribose 5-phosphate + D-glyceraldehyde 3-phosphate + L-glutamine = pyridoxal 5'-phosphate + L-glutamate + phosphate + 3 H2O + H(+) [RHEA:31507]
Member: pyridoxal 5'-phosphate synthase (glutamine hydrolyzing) (EC 4.3.3.6); glutaminase (EC 3.5.1.2). Genes: pdxT (GJR97_14865, A0A6L5R525)
  aldehydo-D-ribose 5-phosphate + D-glyceraldehyde 3-phosphate + L-glutamine = pyridoxal 5'-phosphate + L-glutamate + phosphate + 3 H2O + H(+) [RHEA:31507]
  L-glutamine + H2O = L-glutamate + NH4(+) [RHEA:15889]

Pathway: pyridoxal 5'-phosphate biosynthesis (cofactor biosynthesis) in Agromyces kandeliae.
